Protein homeostasis > ubiquitin-proteasome system > ubiquitin-fold protein conjugation > Cullin-based ubiquitylation complexes > CUL3-BTB E3 ubiquitin ligase complexes > BTB/POZ substrate adaptor activities > substrate adaptor (NCL/NCH)
Oryza sativa ssp. japonica, MapMan bin assignment (PLAZA 5.0)

Identifier: 19.2.2.8.2.2.9
Parent bin: Protein homeostasis > ubiquitin-proteasome system > ubiquitin-fold protein conjugation > Cullin-based ubiquitylation complexes > CUL3-BTB E3 ubiquitin ligase complexes > BTB/POZ substrate adaptor activities

Genes assigned to this bin (1):
- LOC4331999 (BTB/POZ domain-containing protein SR1IP1)
